Gemmobacter-aquarius (paromita98/RECONSTRUCTION-OF-GENOME-SCALE-METABOLIC-MODEL): CDP-diacylglycerol biosynthesis II
Organism: Paragemmobacter aquarius
34 reactions and 1 gene.

1. sn-Glycerol-3-phosphate:NAD+ 2-oxidoreductase (rxn00611_c0), EC 1.1.1.8
   H+ + NADH + Glycerone-phosphate → NAD + Glycerol-3-phosphate  (cytosol)
   Genes: NZ_CP028918_1_3595966_3595028
   KEGG R00842; MetaNetX MNXR99876

2. sn-Glycerol-3-phosphate:NADP+ 2-oxidoreductase (rxn00612_c0), EC 1.1.1.94
   H+ + NADPH + Glycerone-phosphate → NADP + Glycerol-3-phosphate  (cytosol)
   Genes: NZ_CP028918_1_3595966_3595028
   KEGG R00844; MetaNetX MNXR99877

3. Acyl-CoA:2-acyl-sn-glycerol-3-phosphate O-acyltransferase (rxn06141_c0), EC 2.3.1.51
   Acyl-CoA + 2-Acyl-sn-glycerol 3-phosphate → H+ + CoA + 1,2-diacyl-sn-glycerol 3-phosphate  (cytosol)
   KEGG R02242; MetaNetX MNXR107401

4. CTP:phosphatidate cytidyltransferase (rxn06043_c0), EC 2.7.7.41
   CTP + 1,2-diacyl-sn-glycerol 3-phosphate ⇌ PPi + H+ + CDP-diacylglycerol  (cytosol)
   KEGG R01799; MetaNetX MNXR107177

5. 1-tetradecanoyl-sn-glycerol 3-phosphate O-acyltransferase (n-C12:0) (rxn08083_c0), EC 2.3.1.51
   H+ + Dodecanoyl-ACP + 1-dodecanoyl-sn-glycerol 3-phosphate → ACP + 1,2-didodecanoyl-sn-glycerol 3-phosphate  (cytosol)

6. 1-tetradecanoyl-sn-glycerol 3-phosphate O-acyltransferase (n-C14:0) (rxn08084_c0), EC 2.3.1.51
   H+ + Myristoyl-ACP + 1-tetradecanoyl-sn-glycerol 3-phosphate ⇌ ACP + 1,2-ditetradecanoyl-sn-glycerol 3-phosphate  (cytosol)
   MetaNetX MNXR120588

7. CDP-diacylglycerol synthetase (n-C14:0) (rxn08307_c0), EC 2.7.7.41
   CTP + 1,2-ditetradecanoyl-sn-glycerol 3-phosphate → PPi + H+ + CDP-1,2-ditetradecanoylglycerol  (cytosol)

8. CDP-diacylglycerol synthetase (n-C12:0) (rxn08306_c0), EC 2.7.7.41
   CTP + 1,2-didodecanoyl-sn-glycerol 3-phosphate → PPi + H+ + CDP-1,2-didodecanoylglycerol  (cytosol)

9. 1-tetradec-7-enoyl-sn-glycerol 3-phosphate O-acyltransferase (n-C14:1) (rxn08085_c0), EC 2.3.1.51
   Tetradecenoyl-ACP + 1-tetradec-7-enoyl-sn-glycerol 3-phosphate → ACP + 1,2-ditetradec-7-enoyl-sn-glycerol 3-phosphate  (cytosol)

10. CDP-diacylglycerol synthetase (n-C14:1) (rxn08308_c0), EC 2.7.7.41
   CTP + 1,2-ditetradec-7-enoyl-sn-glycerol 3-phosphate → PPi + H+ + CDP-1,2-ditetradec-7-enoylglycerol  (cytosol)

11. 1-hexadecanoyl-sn-glycerol 3-phosphate O-acyltransferase (n-C16:0) (rxn08086_c0), EC 2.3.1.51
   Palmitoyl-ACP + 1-hexadecanoyl-sn-glycerol 3-phosphate → ACP + 1,2-dihexadecanoyl-sn-glycerol 3-phosphate  (cytosol)

12. CDP-diacylglycerol synthetase (n-C16:0) (rxn08309_c0), EC 2.7.7.41
   CTP + 1,2-dihexadecanoyl-sn-glycerol 3-phosphate → PPi + H+ + CDP-1,2-dihexadecanoylglycerol  (cytosol)

13. 1-hexadec-7-enoyl-sn-glycerol 3-phosphate O-acyltransferase (n-C16:1) (rxn08087_c0), EC 2.3.1.51
   Hexadecenoyl-ACP + 1-hexadec-9-enoyl-sn-glycerol 3-phosphate → ACP + 1,2-dihexadec-9-enoyl-sn-glycerol 3-phosphate  (cytosol)

14. CDP-diacylglycerol synthetase (n-C16:1) (rxn08310_c0), EC 2.7.7.41
   CTP + 1,2-dihexadec-9-enoyl-sn-glycerol 3-phosphate → PPi + H+ + CDP-1,2-dihexadec-9-enoylglycerol  (cytosol)

15. 1-octadecanoyl-sn-glycerol 3-phosphate O-acyltransferase (n-C18:0) (rxn08088_c0), EC 2.3.1.51
   H+ + Octadecanoyl-ACP + 1-octadecanoyl-sn-glycerol 3-phosphate → ACP + 1,2-dioctadecanoyl-sn-glycerol 3-phosphate  (cytosol)

16. CDP-diacylglycerol synthetase (n-C18:0) (rxn08311_c0), EC 2.7.7.41
   CTP + 1,2-dioctadecanoyl-sn-glycerol 3-phosphate → PPi + H+ + CDP-1,2-dioctadecanoylglycerol  (cytosol)

17. 1-octadec-7-enoyl-sn-glycerol 3-phosphate O-acyltransferase (n-C18:1) (rxn08089_c0), EC 2.3.1.51
   Octadecenoyl-ACP + 1-octadec-11-enoyl-sn-glycerol 3-phosphate → ACP + 1,2-dioctadec-11-enoyl-sn-glycerol 3-phosphate  (cytosol)

18. CDP-diacylglycerol synthetase (n-C18:1) (rxn08312_c0), EC 2.7.7.41
   CTP + 1,2-dioctadec-11-enoyl-sn-glycerol 3-phosphate → PPi + H+ + CDP-1,2-dioctadec-11-enoylglycerol  (cytosol)

19. palmitoyl-1-acylglycerol-3-phosphate O-acyltransferase (rxn10211_c0), EC 2.3.1.51
   Palmitoyl-CoA + 1-hexadecanoyl-sn-glycerol 3-phosphate → CoA + 1,2-dihexadecanoyl-sn-glycerol 3-phosphate  (cytosol)

20. myristoyl-1-acylglycerol-3-phosphate O-acyltransferase (rxn10212_c0), EC 2.3.1.51
   H+ + Myristoyl-CoA + 1-tetradecanoyl-sn-glycerol 3-phosphate → CoA + 1,2-ditetradecanoyl-sn-glycerol 3-phosphate  (cytosol)
   MetaNetX MNXR120587

21. stearoyl-1-acylglycerol-3-phosphate O-acyltransferase (rxn10213_c0), EC 2.3.1.51
   H+ + strcoa + 1-octadecanoyl-sn-glycerol 3-phosphate → CoA + 1,2-dioctadecanoyl-sn-glycerol 3-phosphate  (cytosol)

22. isoheptadecanoyl-1-acylglycerol-3-phosphate O-acyltransferase (rxn10214_c0), EC 2.3.1.51
   fa11coa + 1-isoheptadecanoyl-sn-glycerol 3-phosphate → H+ + CoA + 1,2-diisoheptadecanoyl-sn-glycerol 3-phosphate  (cytosol)

23. isoheptadecanoyl-phosphatidate cytidylyltransferase (rxn10220_c0), EC 2.7.7.41
   CTP + 1,2-diisoheptadecanoyl-sn-glycerol 3-phosphate ⇌ PPi + H+ + CDP-1,2-diisoheptadecanoylglycerol  (cytosol)

24. anteisoheptadecanoyl-1-acylglycerol-3-phosphate O-acyltransferase (rxn10215_c0), EC 2.3.1.51
   fa12coa + 1-anteisoheptadecanoyl-sn-glycerol 3-phosphate → H+ + CoA + 1,2-dianteisoheptadecanoyl-sn-glycerol 3-phosphate  (cytosol)

25. anteisoheptadecanoyl-phosphatidate cytidylyltransferase (rxn10221_c0), EC 2.7.7.41
   CTP + 1,2-dianteisoheptadecanoyl-sn-glycerol 3-phosphate ⇌ PPi + H+ + CDP-1,2-dianteisoheptadecanoylglycerol  (cytosol)

26. isotetradecanoyl-1-acylglycerol-3-phosphate O-acyltransferase (rxn10216_c0), EC 2.3.1.51
   fa1coa + 1-isotetradecanoyl-sn-glycerol 3-phosphate → H+ + CoA + 1,2-diisotetradecanoyl-sn-glycerol 3-phosphate  (cytosol)

27. isotetradecanoyl-phosphatidate cytidylyltransferase (rxn10222_c0), EC 2.7.7.41
   CTP + 1,2-diisotetradecanoyl-sn-glycerol 3-phosphate ⇌ PPi + H+ + CDP-1,2-diisotetradecanoylglycerol  (cytosol)

28. isopentadecanoyl-1-acylglycerol-3-phosphate O-acyltransferase (rxn10217_c0), EC 2.3.1.51
   fa3coa + 1-isopentadecanoyl-sn-glycerol 3-phosphate → H+ + CoA + 1,2-diisopentadecanoyl-sn-glycerol 3-phosphate  (cytosol)

29. isopentadecanoyl-phosphatidate cytidylyltransferase (rxn10223_c0), EC 2.7.7.41
   CTP + 1,2-diisopentadecanoyl-sn-glycerol 3-phosphate ⇌ PPi + H+ + CDP-1,2-diisopentadecanoylglycerol  (cytosol)

30. anteisopentadecanoyl-1-acylglycerol-3-phosphate O-acyltransferase (rxn10218_c0), EC 2.3.1.51
   fa4coa + 1-anteisopentadecanoyl-sn-glycerol 3-phosphate → H+ + CoA + 1,2-dianteisopentadecanoyl-sn-glycerol 3-phosphate  (cytosol)

31. anteisopentadecanoyl-phosphatidate cytidylyltransferase (rxn10224_c0), EC 2.7.7.41
   CTP + 1,2-dianteisopentadecanoyl-sn-glycerol 3-phosphate ⇌ PPi + H+ + CDP-1,2-dianteisopentadecanoylglycerol  (cytosol)

32. isohexadecanoyl-1-acylglycerol-3-phosphate O-acyltransferase (rxn10219_c0), EC 2.3.1.51
   fa6coa + 1-isohexadecanoyl-sn-glycerol 3-phosphate → H+ + CoA + 1,2-diisohexadecanoyl-sn-glycerol 3-phosphate  (cytosol)

33. isohexadecanoyl-phosphatidate cytidylyltransferase (rxn10225_c0), EC 2.7.7.41
   CTP + 1,2-diisohexadecanoyl-sn-glycerol 3-phosphate ⇌ PPi + H+ + CDP-1,2-diisohexadecanoylglycerol  (cytosol)

34. CDP-2-O-(3'-hydroxy)geranyl-3-O-geranyl-sn-glycerol synthase (rxn10457_c0), EC 2.7.7.41
   CTP + 2-O-(3’-hydroxy)geranyl-3-O-geranyl-sn-glycerol → PPi + CDP-2-O-(3’-hydroxy)geranyl-3-O-geranyl-sn-glycerol  (cytosol)